Threonine and Lysine Metabolism in Alloscardovia criceti DSM 17774
Subsystem of EMBL GEMs Alloscardovia criceti DSM 17774, a genome-scale metabolic model of Alloscardovia criceti DSM 17774. It holds 12 reactions and 13 genes.
The model file names no subsystems; reactions are grouped by the subsystem or pathway that their identifiers have in BiGG, VMH, KEGG or MetaCyc, so a group may be only a fragment of its pathway.

1. Aspartate kinase (ASPK), EC 2.7.2.4
   L-Aspartate + ATP <-> 4-Phospho-L-aspartate + ADP  (cytosol)
   Genes: WP_018142411.1 or WP_018142412.1

2. Aspartate-semialdehyde dehydrogenase (ASAD), EC 1.2.1.11
   L-Aspartate 4-semialdehyde + NADP+ + Phosphate <-> 4-Phospho-L-aspartate + H+ + NADPH  (cytosol)
   Genes: WP_026181725.1

3. Homoserine dehydrogenase (NADPH) (HSDy), EC 1.1.1.3
   L-Homoserine + NADP+ <-> L-Aspartate 4-semialdehyde + H+ + NADPH  (cytosol)
   Genes: WP_018143369.1

4. Dihydrodipicolinate synthase (DHDPS)
   L-Aspartate 4-semialdehyde + Pyruvate -> 2,3-Dihydrodipicolinate + H+ + 2 H2O  (cytosol)
   Genes: WP_018142901.1 or WP_018143486.1

5. Dihydrodipicolinate reductase (NADPH) (DHDPRy), EC 1.3.1.26
   2,3-Dihydrodipicolinate + H+ + NADPH -> NADP+ + 2,3,4,5-Tetrahydrodipicolinate  (cytosol)
   Genes: WP_018143485.1

6. Tetrahydrodipicolinate succinylase (THDPS), EC 2.3.1.117
   H2O + Succinyl-CoA + 2,3,4,5-Tetrahydrodipicolinate -> CoA + N-Succinyl-2-L-amino-6-oxoheptanedioate  (cytosol)
   Genes: WP_018143176.1

7. Succinyldiaminopimelate transaminase (SDPTA), EC 2.6.1.17
   2-Oxoglutarate + N-Succinyl-LL-2,6-diaminoheptanedioate <-> L-Glutamate + N-Succinyl-2-L-amino-6-oxoheptanedioate  (cytosol)

8. Homoserine kinase (HSK), EC 2.7.1.39
   ATP + L-Homoserine -> ADP + H+ + O-Phospho-L-homoserine  (cytosol)
   Genes: WP_018143368.1

9. Threonine synthase (THRS), EC 4.2.3.1
   H2O + O-Phospho-L-homoserine -> Phosphate + L-Threonine  (cytosol)
   Genes: WP_018143017.1

10. Succinyl-diaminopimelate desuccinylase (SDPDS), EC 3.5.1.18
   H2O + N-Succinyl-LL-2,6-diaminoheptanedioate -> LL-2,6-Diaminoheptanedioate + Succinate  (cytosol)
   Genes: WP_018143365.1

11. Diaminopimelate epimerase (DAPE), EC 5.1.1.7
   LL-2,6-Diaminoheptanedioate <-> Meso-2,6-Diaminoheptanedioate  (cytosol)
   Genes: WP_018142725.1

12. Diaminopimelate decarboxylase (DAPDC), EC 4.1.1.20
   Meso-2,6-Diaminoheptanedioate + H+ -> CO2 + L-Lysine  (cytosol)
   Genes: WP_018142503.1